C21-steroid hormone metabolism in Chelydra serpentina

Class: Lipid metabolism. Proteins placed by automatic annotation (unreviewed entries).

Member: cholesterol monooxygenase (side-chain-cleaving) (EC 1.14.15.6). Genes: ENSCSRG00000006556.1 (A0A8C3S3U2)
  6 reduced [adrenodoxin] + cholesterol + 3 O2 + 6 H(+) = 4-methylpentanal + pregnenolone + 6 oxidized [adrenodoxin] + 4 H2O [RHEA:35739]
